Organism: Davidia involucrata
Source: MapMan bin assignment (PLAZA 5.0)

Genes assigned to this bin (2):
- Dinv04652
- Dinv38244

MapMan bin: Protein homeostasis > ubiquitin-proteasome system > N-degron pathways > Arg/N-degron pathway > Arg/N-recognin activities > type-II-residues E3 ubiquitin ligase (PRT1)
Identifier: 19.2.1.2.2.2
Parent bin: Protein homeostasis > ubiquitin-proteasome system > N-degron pathways > Arg/N-degron pathway > Arg/N-recognin activities
